EMBL GEMs Thermobifida fusca YX: Reactions with no subsystem
Organism: Thermobifida fusca YX
14 reactions and 9 genes.

1. Arsenate reductase (thioredoxin), EC 1.20.4.4
   Arsenate + Reduced thioredoxin → Arsenite + H2O + Oxidized thioredoxin  (cytosol)
   Genes: TFU_RS07690 [WP_011291985_1]

2. 3 hydroxyacyl CoA dehydratase  3 hydroxydodecanoyl CoA
   (S)-3-Hydroxydodecanoyl-CoA ⇌ H2O + Trans Dodec 2 enoyl CoA  (cytosol)
   Genes: TFU_RS02945 [WP_011291037_1]

3. Glutaredoxin reductase, EC 1.8.4.2
   Glutaredoxin (oxidized) + 2 Reduced glutathione → Glutaredoxin (reduced) + Oxidized glutathione  (cytosol)
   Genes: TFU_RS02635 [WP_011290976_1]

4. Acetohydroxy acid isomeroreductase, EC 1.1.1.86
   (S)-2-Acetolactate + H+ + Nicotinamide adenine dinucleotide phosphate - reduced → (R)-2,3-Dihydroxy-3-methylbutanoate + Nicotinamide adenine dinucleotide phosphate  (cytosol)
   Genes: WP_038043309.1

5. 3-ketoacyl-CoA thiolase, EC 2.3.1.9
   3-Oxohexanoyl-CoA + Coenzyme A → Acetyl-CoA + Butanoyl-CoA  (cytosol)
   Genes: TFU_RS02175 [WP_011290883_1] or TFU_RS06370 [WP_011291719_1]

6. 3-ketoacyl-CoA thiolase, EC 2.3.1.9
   3-Oxooctanoyl-CoA + Coenzyme A → Acetyl-CoA + Hexanoyl-CoA (n-C6:0CoA)  (cytosol)
   Genes: TFU_RS02175 [WP_011290883_1] or TFU_RS06370 [WP_011291719_1]

7. 3-ketoacyl-CoA thiolase, EC 2.3.1.9
   3-Oxodecanoyl-CoA + Coenzyme A → Acetyl-CoA + Octanoyl-CoA (n-C8:0CoA)  (cytosol)
   Genes: TFU_RS02175 [WP_011290883_1] or TFU_RS06370 [WP_011291719_1]

8. 3-ketoacyl-CoA thiolase, EC 2.3.1.9
   3-Oxododecanoyl-CoA + Coenzyme A → Acetyl-CoA + Decanoyl-CoA (n-C10:0CoA)  (cytosol)
   Genes: TFU_RS02175 [WP_011290883_1] or TFU_RS06370 [WP_011291719_1]

9. 3-ketoacyl-CoA thiolase, EC 2.3.1.9
   3-Oxotetradecanoyl-CoA + Coenzyme A → Acetyl-CoA + Dodecanoyl-CoA (n-C12:0CoA)  (cytosol)
   Genes: TFU_RS02175 [WP_011290883_1] or TFU_RS06370 [WP_011291719_1]

10. 3-ketoacyl-CoA thiolase, EC 2.3.1.9
   3-Oxohexadecanoyl-CoA + Coenzyme A → Acetyl-CoA + Tetradecanoyl-CoA (n-C14:0CoA)  (cytosol)
   Genes: TFU_RS02175 [WP_011290883_1] or TFU_RS06370 [WP_011291719_1]

11. Phosphoglycerate kinase
   3-Phospho-D-glyceroyl phosphate + ADP ⇌ 3-Phospho-D-glycerate + ATP  (cytosol)
   Genes: TFU_RS16350 [WP_011292439_1]

12. Phosphoglycerate mutase, EC 5.4.2.12
   3-Phospho-D-glycerate ⇌ D-Glycerate 2-phosphate  (cytosol)
   Genes: TFU_RS10725 [WP_011292592_1]

13. PPGKr, EC 3.1.3.9
   D-Glucose 6-phosphate + H2O → D-Glucose + Phosphate  (cytosol)
   Genes: ppgK [WP_011292235_1]

14. Biomass reaction
   0.000215957 10-Formyltetrahydrofolate + 0.497466 L-Alanine + 0.000215957 S-Adenosyl-L-methionine + 0.286451 L-Arginine + 0.233442 L-Asparagine + 0.233442 L-Aspartate + 52.4155 ATP + 0.00504062 Calcium + 0.00504062 Chloride + 0.000557809 Coenzyme A + 9.68419e-05 Co2+ + 0.129292 CTP + 0.000686609 Cu2+ + 0.0886878 L-Cysteine + 0.0253397 DATP + 0.0261638 DCTP + 0.0261638 DGTP + 0.0253397 DTTP + 0.000215957 Flavin adenine dinucleotide oxidized + 0.00650293 Fe2+ + 0.00756142 Fe3+ + 0.254849 L-Glutamine + 0.254849 L-Glutamate + 0.59329 Glycine + 0.208303 GTP + 47.0666 H2O + 0.0917461 L-Histidine + 0.281354 L-Isoleucine + 0.189029 Potassium + 0.436303 L-Leucine + 0.332324 L-Lysine + 0.148832 L-Methionine + 0.00840103 Magnesium + 0.000215957 5,10-Methylenetetrahydrofolate + 0.000669178 Mn2+ + 9.68419e-05 Menaquinol 8 + 0.00177318 Nicotinamide adenine dinucleotide + 0.000432883 Nicotinamide adenine dinucleotide phosphate + 0.179414 L-Phenylalanine + 0.214074 L-Proline + 0.000215957 Pyridoxal 5'-phosphate + 0.000215957 Riboflavin + 0.208977 L-Serine + 0.004201 Sulfate + 0.000215957 5,6,7,8-Tetrahydrofolate + 0.000215957 Thiamine diphosphate + 0.245675 L-Threonine + 0.0550478 L-Tryptophan + 0.133541 L-Tyrosine + 0.0968419 Undecaprenyl-diphospho-N-acetylmuramoyl-(N-acetylglucosamine)-L-ala-D-glu-meso-2,6-diaminopimeloyl-D-ala-D-ala + 0.139553 UTP + 0.409798 L-Valine + 0.000330231 Zinc → 52.2462 ADP + 52.2462 H+ + 52.242 Phosphate + 0.749462 Diphosphate  (cytosol)